Selenocysteinyl-tRNA(Sec) biosynthesis in Aureobasidium subglaciale EXF-2481

Class: Aminoacyl-tRNA biosynthesis. Proteins placed by automatic annotation (unreviewed entries).

Other members. Genes: AUEXF2481DRAFT_46111 (A0A074YWE1), AUEXF2481DRAFT_47174 (A0A074Z6X6)
